# Predicted complex ADAM17-FREM2-LOX-MOXD1 and others
Organism: Homo sapiens
Complex Portal accession: CPX-16800

Components:
NID1 (Nidogen-1, UniProt P14543)
LOX (Protein-lysine 6-oxidase, UniProt P28300)
ADAM17 (Disintegrin and metalloproteinase domain-containing protein 17, UniProt P78536)
TAFAZZIN (Tafazzin, UniProt Q16635)
FREM2 (FRAS1-related extracellular matrix protein 2, UniProt Q5SZK8)
MOXD1 (DBH-like monooxygenase protein 1, UniProt Q6UVY6)
TXNDC16 (Thioredoxin domain-containing protein 16, UniProt Q9P2K2)

hu.MAP: huMAP3_00303.1
Evidence: machine learning method evidence used in automatic assertion (ECO:0008004)